Pathway: Nucleotide excision repair - Spiroplasma monobiae
KEGG pathway smoo03420
Organism: Spiroplasma monobiae (Prokaryotes > Bacteria > Mycoplasmatota > Spiroplasma)
The steps and any description are KEGG's general ones. This genome's genes are matched to them by orthology.
Only part of this genome's gene assignments is listed here.
Class: Genetic Information Processing > Replication and repair

[Genes]
ligA (SMONO_v1c01120): DNA ligase (NAD+) [K01972; EC 6.5.1.2]
polA (SMONO_v1c06810): DNA polymerase I [K02335; EC 2.7.7.7]
pcrA (SMONO_v1c00940): ATP-dependent DNA helicase UvrD/PcrA/SRS2 [K03657; EC 5.6.2.4]
uvrA (SMONO_v1c00620): excinuclease ABC subunit A [K03701]
uvrB (SMONO_v1c00610): excinuclease ABC subunit B [K03702]
uvrC (SMONO_v1c02070): excinuclease ABC subunit C [K03703]
